Glycerolipid metabolism in Bacillus patagoniensis DSM 16117
Subsystem of EMBL GEMs Bacillus patagoniensis DSM 16117, a genome-scale metabolic model of Bacillus patagoniensis DSM 16117. It holds 3 reactions and 8 genes.
The model file names no subsystems; reactions are grouped by the subsystem or pathway that their identifiers have in BiGG, VMH, KEGG or MetaCyc, so a group may be only a fragment of its pathway.

reaction | equation | compartment | EC | gene rule | PMID
ALCD19y: Alcohol dehydrogenase  glycerol  NADP | D-Glyceraldehyde + H+ + NADPH => Glycerol + NADP+ | cytosol | 1.1.1.72 | WP_078391397.1 or WP_078391816.1 | -
DHAK: Dihydroxyacetone kinase | ATP + Dihydroxyacetone => ADP + Dihydroxyacetone phosphate + H+ | cytosol | 2.7.1.29 | WP_078393819.1 or WP_078394388.1 | -
GLYALDDr: D-Glyceraldehyde dehydrogenase | D-Glyceraldehyde + H2O + NAD+ => (R)-Glycerate + 2 H+ + NADH | cytosol | 1.2.1.3 | WP_078391242.1 or WP_078392575.1 or WP_078394007.1 or WP_078395191.1 | -

Genes: WP_078391397.1, WP_078391816.1, WP_078393819.1, WP_078394388.1, WP_078391242.1, WP_078392575.1, WP_078394007.1, WP_078395191.1